Organism: Hymenobacter jeollabukensis. Proteins placed by automatic annotation (unreviewed entries).

Sub-pathway: L-homocysteine from S-adenosyl-L-homocysteine
Step 1 of 1: adenosylhomocysteinase (EC 3.13.2.1). Genes: ahcY (FDY95_17085, A0A5R8WLZ1)
  S-adenosyl-L-homocysteine + H2O = L-homocysteine + adenosine [RHEA:21708]

Pathway: L-homocysteine biosynthesis (amino-acid biosynthesis) in Hymenobacter jeollabukensis.
